Purine metabolism in Shinella sp. HZN7
Subsystem of KBase model GCF_001652565.1, a genome-scale metabolic model of Shinella sp. HZN7. It holds 61 reactions and 66 genes.
The model file names no subsystems; reactions are grouped by the subsystem or pathway that their identifiers have in BiGG, VMH, KEGG or MetaCyc, so a group may be only a fragment of its pathway.

1. guanosine-3',5'-bis(diphosphate) 3'-diphosphohydrolase, EC 3.1.7.2
   H2O + Guanosine 3',5'-bis(diphosphate) → PPi + GDP  (cytosol)
   Genes: shn_RS05950

2. (S)-ureidoglycolate amidohydrolase (decarboxylating), EC 3.5.1.116, 3.5.3.19
   H2O + 2 H+ + Ureidoglycolate → CO2 + 2 NH3 + Glyoxalate  (cytosol)
   Genes: shn_RS20600 and shn_RS13390

3. ATP:AMP phosphotransferase, EC 2.7.4.3
   ATP + AMP + H+ ⇌ 2 ADP  (cytosol)
   Genes: shn_RS07610

4. AMP phosphoribohydrolase, EC 3.2.2.4
   H2O + AMP ⇌ ribose-5-phosphate + Adenine  (cytosol)
   Genes: shn_RS05720

5. Adenine aminohydrolase, EC 3.5.4.2
   H2O + H+ + Adenine → NH3 + HYXN  (cytosol)
   Genes: shn_RS13270 and shn_RS22790

6. IMP:diphosphate phospho-D-ribosyltransferase, EC 2.4.2.8
   PRPP + HYXN → PPi + H+ + IMP  (cytosol)
   Genes: shn_RS17740

7. IMP:L-aspartate ligase (GDP-forming), EC 6.3.4.4
   GTP + L-Aspartate + IMP → Phosphate + GDP + 2 H+ + Adenylosuccinate  (cytosol)
   Genes: shn_RS14945

8. N6-(1,2-dicarboxyethyl)AMP AMP-lyase (fumarate-forming), EC 4.3.2.2
   Adenylosuccinate ⇌ AMP + Fumarate  (cytosol)
   Genes: shn_RS09230

9. 1-(5'-Phosphoribosyl)-5-amino-4-(N-succinocarboxamide)-imidazole AMP-lyase, EC 4.3.2.2
   SAICAR ⇌ H+ + Fumarate + AICAR  (cytosol)
   Genes: shn_RS09230

10. 10-Formyltetrahydrofolate:5'-phosphoribosyl-5-amino-4-imidazolecarboxamide formyltransferase, EC 2.1.2.3
   10-Formyltetrahydrofolate + AICAR ⇌ Tetrahydrofolate + FAICAR  (cytosol)
   Genes: shn_RS19845

11. 10-Formyltetrahydrofolate:5'-phosphoribosylglycinamide formyltransferase, EC 2.1.2.2
   10-Formyltetrahydrofolate + GAR ⇌ H+ + Tetrahydrofolate + N-Formyl-GAR  (cytosol)
   Genes: shn_RS05060

12. 5'-Phosphoribosylformylglycinamide:L-glutamine amido-ligase (ADP-forming), EC 6.3.5.3
   H2O + ATP + L-Glutamine + N-Formyl-GAR → ADP + Phosphate + L-Glutamate + H+ + 5'-Phosphoribosylformylglycinamidine  (cytosol)
   Genes: shn_RS09275 and shn_RS09265 and shn_RS09295

13. 2-(Formamido)-N1-(5-phosphoribosyl)acetamidine cyclo-ligase (ADP-forming), EC 6.3.3.1
   ATP + 5'-Phosphoribosylformylglycinamidine ⇌ ADP + Phosphate + H+ + AIR  (cytosol)
   Genes: shn_RS05065

14. IMP 1,2-hydrolase (decyclizing), EC 2.1.2.3, 3.5.4.10
   H2O + IMP ⇌ FAICAR  (cytosol)
   Genes: shn_RS19845

15. Inosine 5'-monophosphate phosphohydrolase, EC 3.1.3.5, 3.1.3.99
   H2O + IMP → Phosphate + Inosine  (cytosol)
   Genes: shn_RS15300 and shn_RS17885

16. inosine:phosphate alpha-D-ribosyltransferase, EC 2.4.2.1, 2.4.2.15
   Phosphate + Inosine ⇌ HYXN + Ribose 1-phosphate  (cytosol)
   Genes: shn_RS21030

17. hypoxanthine:NAD+ oxidoreductase, EC 1.17.1.4
   H2O + NAD + HYXN ⇌ NADH + H+ + XAN  (cytosol)
   Genes: shn_RS31300 or (shn_RS20620 and shn_RS27590) or (shn_RS20615 and shn_RS27585) or (shn_RS20615 and shn_RS27590)

18. xanthine:NAD+ oxidoreductase, EC 1.1.1.204, 1.17.1.4
   H2O + NAD + XAN → NADH + H+ + Urate  (cytosol)
   Genes: shn_RS31300 or (shn_RS20615 and shn_RS20620 and shn_RS27585 and shn_RS27590)

19. Xanthosine ribohydrolase, EC 3.2.2.1, 3.2.2.8
   H2O + Xanthosine ⇌ D-Ribose + XAN  (cytosol)
   Genes: shn_RS00235 and shn_RS22785 and shn_RS15870

20. Adenosine ribohydrolase, EC 3.2.2.1, 3.2.2.7, 3.2.2.8
   H2O + Adenosine ⇌ D-Ribose + Adenine  (cytosol)
   Genes: shn_RS00235 and shn_RS22785 and shn_RS15870

21. Inosine ribohydrolase, EC 3.2.2.1, 3.2.2.2, 3.2.2.8
   H2O + Inosine ⇌ D-Ribose + HYXN  (cytosol)
   Genes: shn_RS00235 and shn_RS22785 and shn_RS15870

22. Guanosine ribohydrolase, EC 3.2.2.1, 3.2.2.8
   H2O + Guanosine ⇌ D-Ribose + Guanine  (cytosol)
   Genes: shn_RS00235 and shn_RS22785 and shn_RS15870

23. guanosine:phosphate alpha-D-ribosyltransferase, EC 2.4.2.1, 2.4.2.15
   Phosphate + Guanosine ⇌ Guanine + Ribose 1-phosphate  (cytosol)
   Genes: shn_RS21030

24. GMP:diphosphate 5-phospho-alpha-D-ribosyltransferase, EC 2.4.2.22, 2.4.2.7, 2.4.2.8
   PRPP + Guanine → PPi + H+ + GMP  (cytosol)
   Genes: shn_RS17740 or shn_RS07690

25. Guanosine 5'-monophosphate phosphohydrolase, EC 3.1.3.5
   H2O + GMP → Phosphate + Guanosine  (cytosol)
   Genes: shn_RS17885 and shn_RS15300

26. ATP:GMP phosphotransferase, EC 2.7.4.8
   ATP + H+ + GMP ⇌ ADP + GDP  (cytosol)
   Genes: shn_RS24770 and shn_RS06350

27. Deoxyguanosine:orthophosphate ribosyltransferase, EC 2.4.2.1, 2.4.2.4
   Phosphate + Deoxyguanosine ⇌ Guanine + deoxyribose-1-phosphate  (cytosol)
   Genes: shn_RS21030

28. Guanine aminohydrolase, EC 3.5.4.3
   H2O + H+ + Guanine → NH3 + XAN  (cytosol)
   Genes: shn_RS13385 and shn_RS20645

29. XMP:pyrophosphate phosphoribosyltransferase, EC 2.4.2.22, 2.4.2.8
   PRPP + XAN → PPi + H+ + XMP  (cytosol)
   Genes: shn_RS17740 or shn_RS07690

30. Xanthosine-5'-phosphate:L-glutamine amido-ligase (AMP-forming), EC 6.3.5.2
   H2O + ATP + L-Glutamine + XMP → PPi + AMP + L-Glutamate + 3 H+ + GMP  (cytosol)
   Genes: shn_RS22140

31. Xanthosine 5'-phosphate phosphohydrolase, EC 3.1.3.5
   H2O + XMP → Phosphate + Xanthosine  (cytosol)
   Genes: shn_RS17885 and shn_RS15300

32. Xanthosine:orthophosphate ribosyltransferase, EC 2.4.2.-, 2.4.2.1
   Phosphate + Xanthosine ⇌ XAN + Ribose 1-phosphate  (cytosol)
   Genes: shn_RS21030

33. Adenosine:phosphate alpha-D-ribosyltransferase, EC 2.4.2.1
   Phosphate + Adenosine ⇌ Adenine + Ribose 1-phosphate  (cytosol)
   Genes: shn_RS21030

34. AMP:diphosphate phospho-D-ribosyltransferase, EC 2.4.2.7, 2.4.2.8
   PRPP + Adenine → PPi + AMP + H+  (cytosol)
   Genes: shn_RS12965

35. Deoxyadenosine:orthophosphate ribosyltransferase, EC 2.4.2.1
   Phosphate + Deoxyadenosine ⇌ Adenine + deoxyribose-1-phosphate  (cytosol)
   Genes: shn_RS21030

36. Deoxyinosine:orthophosphate ribosyltransferase, EC 2.4.2.1, 2.4.2.4
   Phosphate + Deoxyinosine ⇌ HYXN + deoxyribose-1-phosphate  (cytosol)
   Genes: shn_RS21030

37. IMP:NAD+ oxidoreductase, EC 1.1.1.205
   H2O + NAD + IMP ⇌ NADH + H+ + XMP  (cytosol)
   Genes: shn_RS03460 and shn_RS20425

38. 1-(5-Phospho-D-ribosyl)-5-amino-4-imidazolecarboxylate carboxy-lyase, EC 4.1.1.21
   H+ + 5'-Phosphoribosyl-4-carboxy-5-aminoimidazole → CO2 + AIR  (cytosol)
   Genes: (shn_RS15220 and shn_RS15215) or shn_RS15220 or shn_RS15215

39. 2'-Deoxyguanosine 5'-monophosphate phosphohydrolase, EC 3.1.3.5
   H2O + dGMP → Phosphate + Deoxyguanosine  (cytosol)
   Genes: shn_RS15300 and shn_RS17885

40. rxn04457
   5-Hydroxy-2-oxo-4-ureido-2,5-dihydro-1H-imidazole-5-carboxylate → CO2 + (R)-Allantoin  (cytosol)

41. 5-phosphoribosylamine:diphosphate phospho-alpha-D-ribosyltransferase (glutamate-amidating), EC 2.4.2.14
   H2O + L-Glutamine + PRPP → PPi + L-Glutamate + H+ + 5-Phosphoribosylamine  (cytosol)
   Genes: shn_RS06255

42. 5-Phospho-D-ribosylamine:glycine ligase (ADP-forming), EC 6.3.4.13
   ATP + Glycine + 5-Phosphoribosylamine → ADP + Phosphate + H+ + GAR  (cytosol)
   Genes: shn_RS03970

43. ATP:GDP phosphotransferase, EC 2.7.4.6
   ATP + GDP ⇌ ADP + GTP  (cytosol)
   Genes: shn_RS06450

44. Adenosine 5'-monophosphate phosphohydrolase, EC 3.1.3.5
   H2O + AMP → Phosphate + Adenosine  (cytosol)
   Genes: shn_RS17885 and shn_RS15300

45. Adenosine aminohydrolase, EC 3.5.4.4
   H2O + H+ + Adenosine → NH3 + Inosine  (cytosol)
   Genes: shn_RS21055

46. ATP:(d)GMP phosphotransferase, EC 2.7.4.12, 2.7.4.8
   ATP + H+ + dGMP ⇌ ADP + dGDP  (cytosol)
   Genes: shn_RS24770 and shn_RS06350

47. ATP:dGDP phosphotransferase, EC 2.7.4.6
   ATP + dGDP ⇌ ADP + dGTP  (cytosol)
   Genes: shn_RS06450

48. 1-(5-Phosphoribosyl)-5-amino-4-carboxyimidazole:L-aspartate ligase (ADP-forming), EC 6.3.2.6
   ATP + L-Aspartate + 5'-Phosphoribosyl-4-carboxy-5-aminoimidazole → ADP + Phosphate + H+ + SAICAR  (cytosol)
   Genes: shn_RS08855 and shn_RS09260

49. ATP:IDP phosphotransferase, EC 2.7.4.6
   ATP + IDP ⇌ ADP + ITP  (cytosol)
   Genes: shn_RS06450

50. 2'-Deoxyadenosine 5'-diphosphate:oxidized-thioredoxin 2'-oxidoreductase, EC 1.17.4.1
   ADP + trdrd → H2O + dADP + trdox  (cytosol)
   Genes: shn_RS08320 and shn_RS08325 and shn_RS08315

51. ATP:dAMP phosphotransferase, EC 2.7.4.11, 2.7.4.3
   ATP + H+ + dAMP ⇌ ADP + dADP  (cytosol)
   Genes: shn_RS07610

52. ATP:dADP phosphotransferase, EC 2.7.4.6
   ATP + dADP ⇌ ADP + dATP  (cytosol)
   Genes: shn_RS06450

53. ATP:sulfate adenylyltransferase, EC 2.7.7.4
   ATP + Sulfate ⇌ PPi + APS  (cytosol)
   Genes: (shn_RS34130 and shn_RS04900) or (shn_RS34135 and shn_RS04895)

54. ATP:adenylylsulfate 3'-phosphotransferase, EC 2.7.1.25
   ATP + APS ⇌ ADP + 3-phosphoadenylylsulfate + H+  (cytosol)
   Genes: shn_RS34135

55. ATP:GTP 3'-diphosphotransferase, EC 2.7.6.5
   ATP + GTP ⇌ AMP + 2 H+ + Guanosine 5'-triphosphate,3'-diphosphate  (cytosol)
   Genes: shn_RS05950

56. ATP diphosphate-lyase (cyclizing; 3',5'-cyclic-AMP-forming), EC 4.6.1.1
   ATP → PPi + H+ + cAMP  (cytosol)
   Genes: (shn_RS14530 and shn_RS06985 and shn_RS25795 and shn_RS14060 and shn_RS06965 and shn_RS32555) or (shn_RS14530 and shn_RS06985 and shn_RS25795 and shn_RS14060 and shn_RS06965 and shn_RS32555)

57. Urea amidohydrolase, EC 3.5.1.5
   H2O + 2 H+ + Urea → CO2 + 2 NH3  (cytosol)
   Genes: (shn_RS14360 and shn_RS14345 and shn_RS14370) or (shn_RS14375 and shn_RS14325 and shn_RS14335 and shn_RS14330)

58. 2'-Deoxyadenosine 5'-monophosphate phosphohydrolase, EC 3.1.3.5
   H2O + dAMP → Phosphate + Deoxyadenosine  (cytosol)
   Genes: shn_RS17885 and shn_RS15300

59. Deoxyadenosine aminohydrolase, EC 3.5.4.4
   H2O + H+ + Deoxyadenosine → NH3 + Deoxyinosine  (cytosol)
   Genes: shn_RS21055

60. 2'-Deoxyguanosine 5'-diphosphate:oxidized-thioredoxin 2'-oxidoreductase, EC 1.17.4.1
   GDP + trdrd → H2O + dGDP + trdox  (cytosol)
   Genes: shn_RS08320 and shn_RS08325 and shn_RS08315

61. ATP:carbamate phosphotransferase, EC 2.7.2.2
   ATP + CO2 + NH3 ⇌ ADP + 2 H+ + Carbamoylphosphate  (cytosol)
   Genes: shn_RS20405 and shn_RS30640

Genes: shn_RS17740, shn_RS21030, shn_RS09230, shn_RS31300, shn_RS20620, shn_RS27590, shn_RS20615, shn_RS27585, shn_RS34135, shn_RS05950, shn_RS20600, shn_RS13390, shn_RS07610, shn_RS13270, shn_RS22790, shn_RS17885, shn_RS15300, shn_RS05720, shn_RS15220, shn_RS15215, shn_RS22140, shn_RS00235, shn_RS22785, shn_RS15870, shn_RS12965, shn_RS06255, shn_RS06450, shn_RS14945, shn_RS24770, shn_RS06350, shn_RS07690, shn_RS08855, shn_RS09260, shn_RS19845, shn_RS03970, shn_RS08320, shn_RS08325, shn_RS08315, shn_RS34130, shn_RS04900, shn_RS04895, shn_RS14530, shn_RS06985, shn_RS25795, shn_RS14060, shn_RS06965, shn_RS32555, shn_RS14360, shn_RS14345, shn_RS14370, shn_RS14375, shn_RS14325, shn_RS14335, shn_RS14330, shn_RS05065, shn_RS03460, shn_RS20425, shn_RS09275, shn_RS09265, shn_RS09295, shn_RS20405, shn_RS30640, shn_RS13385, shn_RS20645, shn_RS05060, shn_RS21055